# Sulfur relay system - Janibacter terrae
KEGG pathway jtr04122
Organism: Janibacter terrae (Prokaryotes > Bacteria > Actinomycetota > Janibacter)
Genes are placed on KEGG's reference pathway by orthology. The organism may not use every step.
Only part of this genome's gene assignments is listed here.
Class: Genetic Information Processing > Folding, sorting and degradation

Interactions and regulation (reference wiring, genes placed by orthology)
  Key: -> activation, -| inhibition, => induced expression, =| repressed expression, --- binding, -+- dissociation, ..> indirect effect, -/- lost interaction, ... state change.
  V3C34_13835 [moaD] --- V3C34_13810 [moeZR]

Genes
  mnmA (V3C34_07450): tRNA-uridine 2-sulfurtransferase [K00566; EC 2.8.1.13]
  V3C34_13835: MoaD/ThiS family protein [K03636]
  moaC (V3C34_13820): cyclic pyranopterin monophosphate synthase [K03637; EC 4.6.1.17]
  moaA (V3C34_13840): GTP 3',8-cyclase [K03639; EC 4.1.99.22]
  V3C34_13810: ThiF family adenylyltransferase [K21147; EC 2.7.7.80, 2.7.7.-, 2.8.1.11, 2.8.1.-]
